L-valine biosynthesis in Bombella intestini

Class: Amino-acid biosynthesis. Proteins placed by automatic annotation (unreviewed entries).

Sub-pathway: L-valine from pyruvate
Step 1 of 4: acetolactate synthase (EC 2.2.1.6). Genes: AL01_07805 (A0A1S8GP08)
  2 pyruvate + H(+) = (2S)-2-acetolactate + CO2 [RHEA:25249]
Step 2 of 4: ketol-acid reductoisomerase (NADP(+)) (EC 1.1.1.86); ketol-acid reductoisomerase [NAD(P)(+)] (EC 1.1.1.383). Genes: ilvC (AL01_07810, A0A1S8GP23)
  (2R)-2,3-dihydroxy-3-methylbutanoate + NADP(+) = (2S)-2-acetolactate + NADPH + H(+) [RHEA:22068]
  (2R,3R)-2,3-dihydroxy-3-methylpentanoate + NADP(+) = (S)-2-ethyl-2-hydroxy-3-oxobutanoate + NADPH + H(+) [RHEA:13493]
Step 3 of 4: dihydroxy-acid dehydratase (EC 4.2.1.9). Genes: ilvD (AL01_01695, A0A1S8GRP7)
  (2R,3R)-2,3-dihydroxy-3-methylpentanoate = (S)-3-methyl-2-oxopentanoate + H2O [RHEA:27694]
  (2R)-2,3-dihydroxy-3-methylbutanoate = 3-methyl-2-oxobutanoate + H2O [RHEA:24809]
Step 4 of 4: branched-chain-amino-acid transaminase (EC 2.6.1.42). Genes: AL01_03525 (A0A1S8GQ30)
  L-valine + 2-oxoglutarate = 3-methyl-2-oxobutanoate + L-glutamate [RHEA:24813]
  L-leucine + 2-oxoglutarate = 4-methyl-2-oxopentanoate + L-glutamate [RHEA:18321]
  L-isoleucine + 2-oxoglutarate = (S)-3-methyl-2-oxopentanoate + L-glutamate [RHEA:24801]
